Pathway: Starch and sucrose metabolism - Desulfuromonas sp. DDH964
KEGG pathway deu00500
Organism: Desulfuromonas sp. DDH964 (Prokaryotes > Bacteria > Thermodesulfobacteriota > Desulfuromonas)
Projected from a reference pathway through KEGG orthologs, so not all of it need apply to this organism.
Class: Metabolism > Carbohydrate metabolism

[Reactions]
  D-Glucose 1-phosphate => ADP-glucose. ATP + D-Glucose 1-phosphate <=> Diphosphate + ADP-glucose (R00948, EC 2.7.7.27). Catalysed by glucose-1-phosphate adenylyltransferase: DBW_2388.
  ADP-glucose => Amylose. ADP-glucose + Amylose <=> ADP + Amylose (R02421, EC 2.4.1.21). Catalysed by starch synthase: DBW_3219.
  Starch => D-Glucose 1-phosphate. Starch + Orthophosphate <=> Amylose + D-Glucose 1-phosphate (R02111, EC 2.4.1.1). Catalysed by glycogen phosphorylase: DBW_0872; 4-alpha-glucanotransferase: DBW_0959.
  D-Glucose => D-Glucose 6-phosphate. ATP + D-Glucose <=> ADP + D-Glucose 6-phosphate (R00299, EC 2.7.1.2). Catalysed by glucokinase: DBW_2542.
  D-Glucose 6-phosphate <=> D-Fructose 6-phosphate (R00771, EC 5.3.1.9). Catalysed by glucose-6-phosphate isomerase: DBW_2492.
  Starch => D-Glucose. Starch + H2O <=> D-Glucose + Starch (R01790, EC 3.2.1.3). Catalysed by glucoamylase: cga (DBW_0825).
  Maltose => D-Glucose + Amylose. Amylose + n D-Glucose <=> n Maltose (R05196, EC 2.4.1.25). Catalysed by 4-alpha-glucanotransferase: DBW_0959.
  Dextrin => D-Glucose. Dextrin + H2O <=> D-Glucose + Dextrin (R01791, EC 3.2.1.3). Catalysed by glucoamylase: cga.
  UDP-glucose => Sucrose 6'-phosphate. UDP-glucose + D-Fructose 6-phosphate <=> UDP + Sucrose 6'-phosphate (R00766, EC 2.4.1.14). Catalysed by sucrose-phosphate synthase: mfpsA (DBW_2297).
  D-Fructose => D-Fructose 6-phosphate. ATP + D-Fructose <=> ADP + D-Fructose 6-phosphate (R00760, EC 2.7.1.4). Catalysed by fructokinase: iolC (DBW_2299).
  Sucrose => D-Fructose + Amylose. Sucrose + Amylose <=> D-Fructose + Amylose (R01823, EC 2.4.1.4). Catalysed by amylosucrase: DBW_2300.
